A KEGG organism pathway
Organism: Bacteroides faecis (Prokaryotes > Bacteria > Bacteroidota > Bacteroides)
Genes are placed on KEGG's reference pathway by orthology. The organism may not use every step.
Only part of this genome's gene assignments is listed here.

## Reaction sequence 1
1) Acetyl-CoA <=> Acetyl phosphate. Acetyl-CoA + Orthophosphate <=> CoA + Acetyl phosphate (R00230, EC 2.3.1.8). Catalysed by phosphate acetyltransferase: pta (K6V30_06845).
2) Acetyl phosphate <=> Acetate. ATP + Acetate <=> ADP + Acetyl phosphate (R00315, EC 2.7.2.1). Catalysed by acetate kinase: K6V30_06850.

## Reaction sequence 2 (genes listed for only part of it)
1) Acetyl-CoA => Pyruvate. 2 Reduced ferredoxin + Acetyl-CoA + CO2 + 2 H+ <=> 2 Oxidized ferredoxin + Pyruvate + CoA (R01196, EC 1.2.7.1, 1.2.7.11). Catalysed by 2-oxoglutarate/2-oxoacid ferredoxin oxidoreductase subunit alpha: K6V30_03255, K6V30_14625; 2-oxoglutarate/2-oxoacid ferredoxin oxidoreductase subunit beta: K6V30_03260, K6V30_14615; pyruvate-ferredoxin/flavodoxin oxidoreductase: nifJ (K6V30_22275). Alternatively: Pyruvate + CoA + Oxidized flavodoxin <=> Acetyl-CoA + CO2 + Reduced flavodoxin (R10866, EC 1.2.8.1). Catalysed by pyruvate-ferredoxin/flavodoxin oxidoreductase: nifJ.
2) Pyruvate => Phosphoenolpyruvate. ATP + Pyruvate + Orthophosphate <=> AMP + Phosphoenolpyruvate + Diphosphate (R00206, EC 2.7.9.1). Catalysed by pyruvate, orthophosphate dikinase: ppdK (K6V30_15175).
3) Phosphoenolpyruvate => Oxaloacetate. Reaction R00345.
Alternative to steps 2-3: Pyruvate => Oxaloacetate. ATP + Pyruvate + HCO3- <=> ADP + Orthophosphate + Oxaloacetate (R00344, EC 6.4.1.1). Catalysed by pyruvate carboxylase subunit B: K6V30_17945, K6V30_22025.
4) Oxaloacetate => (S)-Malate. (S)-Malate + NAD+ <=> Oxaloacetate + NADH + H+ (R00342, EC 1.1.1.37). Catalysed by malate dehydrogenase: K6V30_01955, mdh (K6V30_07995).
5) (S)-Malate <=> Fumarate. (S)-Malate <=> Fumarate + H2O (R01082, EC 4.2.1.2). Catalysed by fumarate hydratase, class I: K6V30_00970.
6) Fumarate <=> Succinate. Quinone + Succinate <=> Hydroquinone + Fumarate (R02164, EC 1.3.5.1). Catalysed by succinate dehydrogenase flavoprotein subunit: K6V30_04015; succinate dehydrogenase iron-sulfur subunit: K6V30_04020.
7) Succinate => Succinyl-CoA. ATP + Succinate + CoA <=> ADP + Orthophosphate + Succinyl-CoA (R00405, EC 6.2.1.5). Catalysed by succinyl-CoA synthetase alpha subunit: sucD (K6V30_16975); succinyl-CoA synthetase beta subunit: sucC (K6V30_16970).
8) Succinyl-CoA => 2-Oxoglutarate. 2 Reduced ferredoxin + Succinyl-CoA + CO2 + 2 H+ <=> 2 Oxidized ferredoxin + 2-Oxoglutarate + CoA (R01197, EC 1.2.7.11, 1.2.7.3). Catalysed by 2-oxoglutarate/2-oxoacid ferredoxin oxidoreductase subunit alpha: K6V30_03255, K6V30_14625; 2-oxoglutarate/2-oxoacid ferredoxin oxidoreductase subunit beta: K6V30_03260, K6V30_14615; 2-oxoglutarate ferredoxin oxidoreductase subunit delta: K6V30_14630; 2-oxoglutarate ferredoxin oxidoreductase subunit gamma: K6V30_14610.
9) 2-Oxoglutarate => Isocitrate. Isocitrate + NADP+ <=> 2-Oxoglutarate + CO2 + NADPH + H+ (R00267, EC 1.1.1.42). Catalysed by isocitrate dehydrogenase: icd (K6V30_24750).
10) Isocitrate => cis-Aconitate. Isocitrate <=> cis-Aconitate + H2O (R01900, EC 4.2.1.3). Catalysed by aconitate hydratase: K6V30_24755.
11) cis-Aconitate => Citrate. Citrate <=> cis-Aconitate + H2O (R01325, EC 4.2.1.3). Catalysed by aconitate hydratase: K6V30_24755.
12) Citrate => (3S)-Citryl-CoA. Reaction R01322.
13) (3S)-Citryl-CoA => Oxaloacetate + Acetyl-CoA. Reaction R00354.

## Further reactions
Acetyl-CoA => Malonyl-CoA. ATP + Acetyl-CoA + HCO3- <=> ADP + Orthophosphate + Malonyl-CoA (R00742, EC 6.4.1.2). Catalysed by acetyl-CoA carboxylase, biotin carboxylase subunit: accC (K6V30_20505), accC (K6V30_23825).
(S)-Methylmalonyl-CoA => (R)-Methylmalonyl-CoA. (R)-Methylmalonyl-CoA <=> (S)-Methylmalonyl-CoA (R02765, EC 5.1.99.1). Catalysed by methylmalonyl-CoA/ethylmalonyl-CoA epimerase: mce (K6V30_21965).
(R)-Methylmalonyl-CoA <=> Succinyl-CoA (R00833, EC 5.4.99.2). Catalysed by methylmalonyl-CoA mutase: scpA (K6V30_24850), mutA (K6V30_24855).
Formate + Tetrahydrofolate => 10-Formyltetrahydrofolate. Tetrahydrofolate + Formate + ATP <=> ADP + Orthophosphate + 10-Formyltetrahydrofolate (R00943, EC 6.3.4.3). Catalysed by formate--tetrahydrofolate ligase: K6V30_15695.
10-Formyltetrahydrofolate => 5,10-Methenyltetrahydrofolate. 5,10-Methenyltetrahydrofolate + H2O <=> 10-Formyltetrahydrofolate + H+ (R01655, EC 3.5.4.9). Catalysed by methylenetetrahydrofolate dehydrogenase (NADP+) / methenyltetrahydrofolate cyclohydrolase: folD (K6V30_21555); methenyltetrahydrofolate cyclohydrolase: K6V30_02360.
5,10-Methenyltetrahydrofolate => 5,10-Methylenetetrahydrofolate. 5,10-Methylenetetrahydrofolate + NADP+ <=> 5,10-Methenyltetrahydrofolate + NADPH (R01220, EC 1.5.1.5). Catalysed by methylenetetrahydrofolate dehydrogenase (NADP+) / methenyltetrahydrofolate cyclohydrolase: folD.
5,10-Methylenetetrahydrofolate => 5-Methyltetrahydrofolate. 5-Methyltetrahydrofolate + NAD+ <=> 5,10-Methylenetetrahydrofolate + NADH + H+ (R07168, EC 1.5.1.54). Catalysed by methylenetetrahydrofolate reductase (NADH): metF (K6V30_07565).
Acetate => Acetyl-CoA. ATP + Acetate + CoA <=> AMP + Diphosphate + Acetyl-CoA (R00235, EC 6.2.1.1). Catalysed by acetyl-CoA synthetase: K6V30_07265.

The pathway described above: Carbon fixation pathways in prokaryotes - Bacteroides faecis
KEGG pathway bfe00720
Class: Metabolism > Energy metabolism

Carbon fixation is an important pathway for autotrophs living in various environments. Plants and cyanobacteria fix CO2 as organic compounds using solar energy mainly by the reductive pentose phosphate cycle (also called Calvin cycle, Calvin-Benson cycle, or Calvin-Benson-Bassham cycle). There are, at least, five additional carbon fixation pathways known to exist in autotrophic bacteria and archaea, which differ in reducing compounds, energy source, and oxygen sensitivity of enzymes. (i) The reductive citric acid cycle (Arnon-Buchanan cycle) is found in microaerophiles and anaerobes, such as green sulfur bacteria. In one complete turn of this cycle, four molecules of CO2 are fixed by the enzymes that are sensitive to oxygen, resulting in the production of one molecule of oxaloacetate, which is itself an intermediate of the cycle. (ii) The reductive acetyl-CoA pathway (Wood-Ljungdahl pathway) is found in strictly anaerobic bacteria and archaea (Proteobacteria, Planctomycetes, Spirochaetes, and Euryarchaeota), some of which are methane-forming. A bifunctional enzyme, carbon monoxide dehydrogenase/acetyl-CoA synthase, catalyzes the reactions from CO2 to CO and from CO2 to a methyl group, and then to generate acetyl-CoA. (iii) The 3-hydroxypropionate bicycle is found in some green non-sulphur bacteria of the family Chloroflexaceae. In one complete turn of this bicycle, three molecules of bicarbonate are converted into one molecule of pyruvate. In addition, this bicycle provides the secondary benefit of useful intermediates for biosynthesis: acetyl-CoA, glyoxylate, and succinyl-CoA. (iv) The hydroxypropionate-hydroxybutyrate cycle is found in aerobic Crenarchaeota, Acidianus, Metallosphaera, and Sulfolobales. Some of the intermediates and the carboxylation reactions are the same as in the 3-hydroxypropionate bicycle. One complete turn of this cycle generates two molecules of acetyl-CoA, one of which is reutilized in the the cycle and the other is removed for cell material biosynthesis. (v) The dicarboxylate-hydroxybutyrate cycle was named after its intermediates: succinate (a kind of dicarboxylate) and hydroxybutyrate. This cycle has been found only in Ignicoccus hospitals, a strictly anaerobic hyperthermophilic archaea. Recent genome study suggests that this cycle may exist in Desulfurococcales (to which Ignicoccus belongs) and Thermoproteales (a taxon close to the origin of archaea). The first half of the cycle, from acetyl-CoA to succinate-CoA, corresponds to the reductive citric acid cycle and the latter half of the cycle, from succinate-CoA to two molecules of acetyl-CoA, corresponds to the hydroxypropionate-hydroxybutyrate cycle.

## Modules complete in this genome
Phosphate acetyltransferase-acetate kinase pathway, acetyl-CoA => acetate (M00579)
